alpha-Linolenic acid metabolism in unclassified Clostridiales 5 (metagenomic species pangenome msp_0867)
Subsystem of Gut microbiome atlas model msp_0867, a genome-scale metabolic model of unclassified Clostridiales 5 (metagenomic species pangenome msp_0867). It holds 3 reactions.
The model file names no subsystems; reactions are grouped by the subsystem or pathway that their identifiers have in BiGG, VMH, KEGG or MetaCyc, so a group may be only a fragment of its pathway.

- H2O + trans-2-Enoyl-OPC8-CoA → 3-Hydroxy-OPC8-CoA in the cytosol. rxn07679 (EC 4.2.1.17, 4.2.1.74), no gene assigned.
- H2O + trans-2-Enoyl-OPC6-CoA → 3-Hydroxy-OPC6-CoA in the cytosol. rxn07683 (EC 4.2.1.17, 4.2.1.74), no gene assigned.
- H2O + trans-2-Enoyl-OPC4-CoA → 3-Hydroxy-OPC4-CoA in the cytosol. rxn07687 (EC 4.2.1.17, 4.2.1.74), no gene assigned.